Tia1
Organism: Rattus norvegicus (translated from human by orthology)
Evidence: text mining, prediction, high-throughput screens or automatic expansion of pathway diagrams; not curated as such by hand
Identifier: A0A8I6AKZ8

Text-mined or predicted regulation:
1. Transcription factors without a cited paper, each regulates transcription of Tia1: Bdp1, Ep300, Gtf2b, Hsf1, Nrf1, Polr3a, Tbp [ENCODE-proximal]; Ets1, Fos, Hnf4a, Tfap2c [PAZAR, DoRothEA confidence D]; Foxa1 [HOCOMOCO, PAZAR, DoRothEA confidence C]; Foxk1, Irf2 [ReMap, DoRothEA confidence D]